DTMP biosynthesis via salvage pathway in Enterobacillus tribolii

Class: Pyrimidine metabolism. Proteins placed by automatic annotation (unreviewed entries).

Sub-pathway: dTMP from thymine
Step 1 of 2: thymidine phosphorylase (EC 2.4.2.4); pyrimidine-nucleoside phosphorylase (EC 2.4.2.2). Genes: deoA (C8D90_105204, A0A370QQ63)
  thymidine + phosphate = 2-deoxy-alpha-D-ribose 1-phosphate + thymine [RHEA:16037]
